Organism: Mus musculus (translated from human by orthology)
Evidence: text mining, prediction, high-throughput screens or automatic expansion of pathway diagrams; not curated as such by hand

Text-mined or predicted regulation:
Transcription factors without a cited paper, each regulates transcription of [this gene product]: Bcl3, Bclaf1, Bdp1, Brf1, Brf2, Ep300, Fosl1, Gata2, Gtf2f1, Hdac2, Hmgn3, Irf1, Jun, Mafk, Mxi1, Myc, Nrf1, Rad21, Setdb1, Sin3a, Sirt6, Smc3, Sp1, Trim28, Usf2, Xrcc4, Zbtb33, Zbtb7a, Zfp110, Zfp369 [ENCODE-proximal]; Ctcf, Egr1, Ets1 [ENCODE-proximal, PAZAR, DoRothEA confidence D]; E2f4, Fos, Mitf, Znf263 [PAZAR, DoRothEA confidence D]; Gata3 [JASPAR, PAZAR, DoRothEA confidence C]; Klf13 [ReMap, DoRothEA confidence D]

Target: Zfp280b
Identifier: A0A1W2P8C5